Cyanoamino acid metabolism - Evansella cellulosilytica
KEGG pathway bco00460
Organism: Evansella cellulosilytica (Prokaryotes > Bacteria > Bacilli > Evansella)
Genes are placed on KEGG's reference pathway by orthology. The organism may not use every step.
Class: Metabolism > Metabolism of other amino acids

[Reactions]
  L-Asparagine => L-Aspartate. L-Asparagine + H2O <=> L-Aspartate + Ammonia (R00485, EC 3.5.1.1). Catalysed by L-asparaginase: Bcell_1843.
  3-Cyano-L-alanine => gamma-Glutamyl-beta-cyanoalanine. 3-Cyano-L-alanine + L-Glutamate <=> gamma-Glutamyl-beta-cyanoalanine + H2O (R03970, EC 2.3.2.2). Catalysed by gamma-glutamyltranspeptidase / glutathione hydrolase: Bcell_0973, Bcell_2291.
  3-Aminopropiononitrile => gamma-Glutamyl-beta-aminopropiononitrile. 3-Aminopropiononitrile + L-Glutamate <=> gamma-Glutamyl-beta-aminopropiononitrile + H2O (R03971, EC 2.3.2.2). Catalysed by gamma-glutamyltranspeptidase / glutathione hydrolase: Bcell_0973, Bcell_2291.
  Dhurrin => (S)-4-Hydroxymandelonitrile. Dhurrin + H2O <=> (S)-4-Hydroxymandelonitrile + beta-D-Glucose (R10035, EC 3.2.1.21). Catalysed by beta-glucosidase: Bcell_0705, Bcell_4264; beta-glucosidase: Bcell_0282.
  Glycine <=> L-Serine. 5,10-Methylenetetrahydrofolate + Glycine + H2O <=> Tetrahydrofolate + L-Serine (R00945, EC 2.1.2.1). Catalysed by glycine hydroxymethyltransferase: Bcell_4082.
  Prunasin => Mandelonitrile. Prunasin + H2O <=> Mandelonitrile + D-Glucose (R02558, EC 3.2.1.21). Catalysed by beta-glucosidase: Bcell_0705, Bcell_4264; beta-glucosidase: Bcell_0282.
  Amygdalin => Prunasin. Prunasin + D-Glucose <=> Amygdalin + H2O (R02985, EC 3.2.1.21). Catalysed by beta-glucosidase: Bcell_0705, Bcell_4264; beta-glucosidase: Bcell_0282.
  Lotaustralin => (2R)-2-Hydroxy-2-methylbutanenitrile. Lotaustralin + H2O <=> (2R)-2-Hydroxy-2-methylbutanenitrile + beta-D-Glucose (R10039, EC 3.2.1.21). Catalysed by beta-glucosidase: Bcell_0705, Bcell_4264; beta-glucosidase: Bcell_0282.
  Linamarin => Acetone cyanohydrin. Linamarin + H2O <=> Acetone cyanohydrin + beta-D-Glucose (R10040, EC 3.2.1.21). Catalysed by beta-glucosidase: Bcell_0705, Bcell_4264; beta-glucosidase: Bcell_0282.
